Organism: Calamus simplicifolius
Source: MapMan bin assignment (PLAZA 5.0)

Genes assigned to this bin (3):
- CALSI_Maker00000642
- CALSI_Maker00004105
- CALSI_Maker00048996

MapMan bin: RNA processing > messenger ribonucleoparticle (mRNP) export > TREX/THO mRNP trafficking complex > regulatory mRNA export factor (SDE5)
Identifier: 16.10.1.5
Parent bin: RNA processing > messenger ribonucleoparticle (mRNP) export > TREX/THO mRNP trafficking complex
